Organism: Methanofervidicoccus abyssi. Proteins placed by automatic annotation (unreviewed entries).

Sub-pathway: L-ornithine and N-acetyl-L-glutamate from L-glutamate and N(2)-acetyl-L-ornithine (cyclic)
Step 1 of 1: glutamate N-acetyltransferase (EC 2.3.1.35). Genes: argJ (MHHB_P0684, A0A401HQA4)
  N(2)-acetyl-L-ornithine + L-glutamate = N-acetyl-L-glutamate + L-ornithine [RHEA:15349]

Sub-pathway: N(2)-acetyl-L-ornithine from L-glutamate
Step 2 of 4: acetylglutamate kinase (EC 2.7.2.8). Genes: argB (MHHB_P0539, A0A401HQ04)
  N-acetyl-L-glutamate + ATP = N-acetyl-L-glutamyl 5-phosphate + ADP [RHEA:14629]
Step 3 of 4: N-acetyl-gamma-glutamyl-phosphate reductase (EC 1.2.1.38). Genes: argC (MHHB_P0151, A0A401HNU8)
  N-acetyl-L-glutamate 5-semialdehyde + phosphate + NADP(+) = N-acetyl-L-glutamyl 5-phosphate + NADPH + H(+) [RHEA:21588]
Step 4 of 4: acetylornithine transaminase (EC 2.6.1.11). Genes: argD (MHHB_P0303, A0A401HPA2)
  N(2)-acetyl-L-ornithine + 2-oxoglutarate = N-acetyl-L-glutamate 5-semialdehyde + L-glutamate [RHEA:18049]

Sub-pathway: carbamoyl phosphate from bicarbonate
Step 1 of 1: carbamoyl-phosphate synthase (ammonia) (EC 6.3.4.16). Genes: MHHB_P0362 (A0A401HPD5), MHHB_P0363 (A0A401HPF6)
  hydrogencarbonate + NH4(+) + 2 ATP = carbamoyl phosphate + 2 ADP + phosphate + 2 H(+) [RHEA:18029]
Step 1 of 1: carbamoyl-phosphate synthase (glutamine-hydrolyzing) (EC 6.3.5.5). Genes: carA (MHHB_P0357, A0A401HPJ3)
  hydrogencarbonate + L-glutamine + 2 ATP + H2O = carbamoyl phosphate + L-glutamate + 2 ADP + phosphate + 2 H(+) [RHEA:18633]
  L-glutamine + H2O = L-glutamate + NH4(+) [RHEA:15889]

Sub-pathway: L-arginine from L-ornithine and carbamoyl phosphate
Step 2 of 3: argininosuccinate synthase (EC 6.3.4.5). Genes: argG (MHHB_P1047, A0A401HRC2)
  L-citrulline + L-aspartate + ATP = 2-(N(omega)-L-arginino)succinate + AMP + diphosphate + H(+) [RHEA:10932]
Step 3 of 3: argininosuccinate lyase (EC 4.3.2.1). Genes: argH (MHHB_P1250, A0A401HS30)
  2-(N(omega)-L-arginino)succinate = fumarate + L-arginine [RHEA:24020]

Pathway: L-arginine biosynthesis (amino-acid biosynthesis) in Methanofervidicoccus abyssi.
